# Mismatch repair - Paludibaculum fermentans
KEGG pathway pfer03430
Organism: Paludibaculum fermentans (Prokaryotes > Bacteria > Acidobacteriota > Paludibaculum)
Derived from the reference map by orthology, which does not show that the pathway is active here.
Class: Genetic Information Processing > Replication and repair

## Genes
* mutS (IRI77_02335): DNA mismatch repair protein MutS [K03555]
* IRI77_26755: endonuclease MutS2 [K07456]
* mutL (IRI77_20775): DNA mismatch repair endonuclease MutL [K03572]
* IRI77_37595: ATP-dependent helicase [K03657; EC 5.6.2.4]
* IRI77_16810: UvrD-helicase domain-containing protein [K03657; EC 5.6.2.4]
* xseA (IRI77_29245): exodeoxyribonuclease VII large subunit [K03601; EC 3.1.11.6]
* xseB (IRI77_34610): exodeoxyribonuclease VII small subunit [K03602; EC 3.1.11.6]
* recJ (IRI77_33155): single-stranded-DNA-specific exonuclease RecJ [K07462; EC 3.1.-.-]
* IRI77_30770: single-stranded DNA-binding protein [K03111]
* IRI77_17490: DNA polymerase III subunit alpha [K02337; EC 2.7.7.7]
* dnaE (IRI77_23735): DNA polymerase III subunit alpha [K02337; EC 2.7.7.7]
* IRI77_23830: DNA polymerase III subunit beta [K02338; EC 2.7.7.7]
* dnaX (IRI77_00765): DNA polymerase III subunit gamma/tau [K02343; EC 2.7.7.7]
* holA (IRI77_24675): DNA polymerase III subunit delta [K02340; EC 2.7.7.7]
* IRI77_07065: AAA family ATPase [K02341; EC 2.7.7.7]
* IRI77_03350: 3'-5' exonuclease [K02342; EC 2.7.7.7]
* IRI77_08660: DNA polymerase III subunit epsilon [K02342; EC 2.7.7.7]
* ligA (IRI77_37045): NAD-dependent DNA ligase LigA [K01972; EC 6.5.1.2]
